Nucleotide Salvage Pathway in Pseudoxanthomonas suwonensis 11 1
Subsystem of EMBL GEMs Pseudoxanthomonas suwonensis 11 1, a genome-scale metabolic model of Pseudoxanthomonas suwonensis 11 1. It holds 79 reactions and 53 genes.
The model file names no subsystems; reactions are grouped by the subsystem or pathway that their identifiers have in BiGG, VMH, KEGG or MetaCyc, so a group may be only a fragment of its pathway.

reaction | equation | compartment | EC | gene rule | PMID
Adenylate kinase | AMP + ATP <-> 2 ADP | cytosol | 2.7.4.3 | WP_013536290.1 | -
Adentylate kinase (GTP) | AMP + GTP <-> ADP + GDP | cytosol | 2.7.4.4 | WP_013536290.1 | -
Adenylate cyclase | ATP -> CAMP + Diphosphate | cytosol | 4.6.1.1 | - | -
3',5'-cyclic-nucleotide phosphodiesterase | CAMP + H2O -> AMP + H+ | cytosol | 3.1.4.53 | WP_013535769.1 or WP_013536676.1 | -
ADPribose diphosphatase | ADPribose + H2O -> AMP + 2 H+ + Alpha-D-Ribose 5-phosphate | cytosol | 3.6.1.13 | WP_013534395.1 or WP_013536040.1 or WP_013536050.1 | -
Adenine phosphoribosyltransferase | Adenine + 5-Phospho-alpha-D-ribose 1-diphosphate -> AMP + Diphosphate | cytosol | 2.4.2.8 | WP_013535121.1 | -
Ap4A synthetase | 2 ATP + H+ -> P1,P4-Bis(5'-adenosyl) tetraphosphate + Diphosphate | cytosol | 2.7.7 | WP_013535373.1 | -
Ap4A hydrolase | P1,P4-Bis(5'-adenosyl) tetraphosphate + H2O -> 2 ADP + 2 H+ | cytosol | 3.6.1.41 | WP_013534238.1 or WP_013536308.1 | -
ATP amine hydrolysis (spontaneous) | ATP + H+ + H2O -> ITP + Ammonium | cytosol | 3.5.4.18 | none (spontaneous) | -
Adentylate kinase (ITP) | AMP + ITP <-> ADP + IDP | cytosol | - | WP_013536290.1 | -
Nucleoside-triphosphatase (ITP) | H2O + ITP -> H+ + IDP + Phosphate | cytosol | 3.6.1.5 | WP_013536385.1 | -
Nucleoside triphosphate pyrophosphorylase (itp) | H2O + ITP -> H+ + IMP + Diphosphate | cytosol | 3.6.1.8 | WP_013534221.1 | -
5'-nucleotidase (IMP) | H2O + IMP -> Inosine + Phosphate | cytosol | 3.1.3.5 | WP_013534475.1 | -
Insosine kinase | ATP + Inosine -> ADP + H+ + IMP | cytosol | 2.7.1.73 | - | -
Cytosine deaminase | Cytosine + H+ + H2O -> Ammonium + Uracil | cytosol | 3.5.4.1 | WP_013533959.1 or WP_013535111.1 | -
Deoxyuridine phosphorylase | Deoxyuridine + Phosphate <-> 2-Deoxy-D-ribose 1-phosphate + Uracil | cytosol | 2.4.2.4 | - | -
Purine-nucleoside phosphorylase (Deoxyinosine) | Deoxyinosine + Phosphate <-> 2-Deoxy-D-ribose 1-phosphate + Hypoxanthine | cytosol | 2.4.2.4 | - | -
Hypoxanthine phosphoribosyltransferase (Hypoxanthine) | Hypoxanthine + 5-Phospho-alpha-D-ribose 1-diphosphate -> IMP + Diphosphate | cytosol | 2.4.2.8 | WP_013535010.1 | -
Uracil phosphoribosyltransferase | 5-Phospho-alpha-D-ribose 1-diphosphate + Uracil -> Diphosphate + UMP | cytosol | 2.4.2.9 | WP_013534876.1 | -
5'-nucleotidase (UMP) | H2O + UMP -> Phosphate + Uridine | cytosol | 3.1.3.5 | WP_013534475.1 or WP_013536204.1 or WP_041764996.1 | -
UMP kinase | ATP + UMP <-> ADP + UDP | cytosol | 2.7.4.4 | WP_013534586.1 or WP_013535058.1 | -
Cytidylate kinase (CMP) | ATP + CMP <-> ADP + CDP | cytosol | 2.7.4.25 | WP_013534586.1 or WP_013535058.1 | -
Nucleoside-diphosphate kinase (ATP:CDP) | ATP + CDP <-> ADP + CTP | cytosol | 2.7.4.6 | WP_013535069.1 | -
Nucleoside-triphosphatase (CTP) | CTP + H2O -> CDP + H+ + Phosphate | cytosol | 3.6.1.5 | WP_013536385.1 | -
Ribonucleoside-diphosphate reductase (CDP) | CDP + Reduced thioredoxin -> DCDP + H2O + Oxidized thioredoxin | cytosol | 1.17.4.1 | WP_013536271.1 or WP_041764185.1 or (WP_013533746.1 and WP_013533747.1) | -
Cytidylate kinase (dCMP) | ATP + DCMP <-> ADP + DCDP | cytosol | 2.7.4.25 | WP_013534586.1 or WP_013535058.1 | -
Nucleoside-diphosphate kinase (ATP:dCDP) | ATP + DCDP <-> ADP + DCTP | cytosol | 2.7.4.6 | WP_013535069.1 | -
DCTP deaminase | DCTP + H+ + H2O -> DUTP + Ammonium | cytosol | 3.5.4.13 | WP_013535628.1 | -
DUTP diphosphatase | DUTP + H2O -> DUMP + H+ + Diphosphate | cytosol | 3.6.1.23 | WP_013533848.1 | -
5'-nucleotidase (dUMP) | DUMP + H2O -> Deoxyuridine + Phosphate | cytosol | 3.1.3.89 | WP_013534475.1 or WP_013536204.1 or WP_041764996.1 | -
Deoxyuridine kinase (ATP:Deoxyuridine) | ATP + Deoxyuridine -> ADP + DUMP + H+ | cytosol | 2.7.1.21 | WP_013536550.1 | -
Thymidylate synthase | DUMP + 5,10-Methylenetetrahydrofolate -> 7,8-Dihydrofolate + DTMP | cytosol | 2.1.1.45 | WP_013534236.1 or WP_013535265.1 | -
DTMP kinase | ATP + DTMP <-> ADP + DTDP | cytosol | 2.7.4.9 | WP_013535663.1 | -
Nucleoside-diphosphate kinase (ATP:dTDP) | ATP + DTDP <-> ADP + DTTP | cytosol | 2.7.4.6 | WP_013535069.1 | -
Nucleoside triphosphate pyrophosphorylase (dttp) | DTTP + H2O -> DTMP + H+ + Diphosphate | cytosol | 3.6.1.19 | WP_013534412.1 | -
5'-nucleotidase (dTMP) | DTMP + H2O -> Phosphate + Thymidine | cytosol | 3.1.3.89 | WP_013534475.1 or WP_013536204.1 or WP_041764996.1 | -
Thymidine kinase (ATP:thymidine) | ATP + Thymidine -> ADP + DTMP + H+ | cytosol | 2.7.1.21 | WP_013536550.1 | -
Uridylate kinase (dUMP) | ATP + DUMP <-> ADP + DUDP | cytosol | 2.7.4.9 | WP_013534586.1 | -
Nucleoside-diphosphate kinase (ATP:dUDP) | ATP + DUDP <-> ADP + DUTP | cytosol | 2.7.4.6 | WP_013535069.1 | -
Nucleoside triphosphate pyrophosphorylase (dctp) | DCTP + H2O -> DCMP + H+ + Diphosphate | cytosol | 3.6.1.65 | WP_013534336.1 or WP_013534412.1 or WP_013536454.1 | -
5'-nucleotidase (dCMP) | DCMP + H2O -> Deoxycytidine + Phosphate | cytosol | 3.1.3.89 | WP_013534475.1 | -
Nucleoside triphosphate pyrophosphorylase (ctp) | CTP + H2O -> CMP + H+ + Diphosphate | cytosol | 3.6.1.8 | WP_013534336.1 or WP_013534412.1 or WP_013536454.1 | -
Diguanylate cyclase | 2 GTP -> 2 Diphosphate + Cyclic diguanosine monophosphate | cytosol | - | WP_013534024.1 or WP_013534328.1 or WP_013534329.1 or WP_013534587.1 or WP_013534607.1 or WP_013534692.1 or WP_013535006.1 or WP_013535535.1 or WP_013535574.1 or WP_013535576.1 or WP_013535743.1 or WP_013535769.1 or WP_013535916.1 or WP_013536223.1 or WP_041763994.1 | -
GTP amine hydrolysis (spontaneous) | GTP + H+ + H2O -> Ammonium + XTP | cytosol | - | none (spontaneous) | -
Nucleoside triphosphate pyrophosphorylase (xtp) | H2O + XTP -> H+ + Diphosphate + Xanthosine 5'-phosphate | cytosol | 3.6.1.66 | WP_013534221.1 | -
5'-nucleotidase (XMP) | H2O + Xanthosine 5'-phosphate -> Phosphate + Xanthosine | cytosol | 3.1.3.5 | WP_013534475.1 | -
Guanylate cyclase | GTP -> 3',5'-Cyclic GMP + Diphosphate | cytosol | 4.6.1.2 | - | -
3',5'-cyclic-nucleotide phosphodiesterase | 3',5'-Cyclic GMP + H2O -> GMP + H+ | cytosol | 3.1.4.35 | WP_013535769.1 | -
Guanylate kinase (GMP:ATP) | ATP + GMP <-> ADP + GDP | cytosol | 2.7.4.8 | WP_013534224.1 | -
5'-nucleotidase (GMP) | GMP + H2O -> Guanosine + Phosphate | cytosol | 3.1.3.5 | WP_013534475.1 | -
Purine-nucleoside phosphorylase (Guanosine) | Guanosine + Phosphate <-> Guanine + Alpha-D-Ribose 1-phosphate | cytosol | 2.4.2.15 | - | -
Guanine phosphoribosyltransferase | Guanine + 5-Phospho-alpha-D-ribose 1-diphosphate -> GMP + Diphosphate | cytosol | 2.4.2.8 | WP_013535010.1 or WP_013535121.1 | -
Linear diguanylate phosphodiesterase | H2O + 5-Phosphoguanylyl(3->5)guanosine -> 2 GMP + H+ | cytosol | - | - | -
Nucleoside-diphosphate kinase (ATP:GDP) | ATP + GDP <-> ADP + GTP | cytosol | 2.7.4.6 | WP_013535069.1 | -
Nucleoside-diphosphate kinase (ATP:UDP) | ATP + UDP <-> ADP + UTP | cytosol | 2.7.4.6 | WP_013535069.1 | -
Nucleoside triphosphate pyrophosphorylase (utp) | H2O + UTP -> H+ + Diphosphate + UMP | cytosol | 3.6.1.8 | WP_013534412.1 | -
Nicotinate-nucleotide adenylyltransferase | ATP + H+ + Nicotinate D-ribonucleotide <-> Deamino-NAD+ + Diphosphate | cytosol | 2.7.7.18 | WP_013535895.1 | -
5'-nucleotidase (CMP) | CMP + H2O -> Cytidine + Phosphate | cytosol | 3.1.3.91 | WP_013534475.1 | -
5'-nucleotidase (AMP) | AMP + H2O -> Adenosine + Phosphate | cytosol | 3.1.3.5 | WP_013534475.1 | -
Adenosine kinase | Adenosine + ATP -> ADP + AMP + H+ | cytosol | 2.7.1.74 | WP_013533964.1 or WP_013536290.1 | -
Nucleoside-triphosphatase (GTP) | GTP + H2O -> GDP + H+ + Phosphate | cytosol | 3.6.5.6 | WP_013536385.1 | -
Nucleoside triphosphate pyrophosphorylase (gtp) | GTP + H2O -> GMP + H+ + Diphosphate | cytosol | 3.6.1.8 | WP_013534336.1 or WP_013534412.1 | -
Nucleoside triphosphate pyrophosphorylase (atp) | ATP + H2O -> AMP + H+ + Diphosphate | cytosol | 3.6.1.8 | WP_013534412.1 | -
Ribonucleoside-diphosphate reductase (ADP) | ADP + Reduced thioredoxin -> DADP + H2O + Oxidized thioredoxin | cytosol | 1.17.4.1 | WP_013536271.1 or WP_041764185.1 or (WP_013533746.1 and WP_013533747.1) | -
Deoxyadenylate kinase | ATP + DAMP <-> ADP + DADP | cytosol | 2.7.4.3 | WP_013533911.1 or WP_013536290.1 | -
Nucleoside-diphosphate kinase (ATP:dADP) | ATP + DADP <-> ADP + DATP | cytosol | 2.7.4.6 | WP_013535069.1 | -
DATP amine hydrolysis (spontaneous) | DATP + H+ + H2O -> DITP + Ammonium | cytosol | - | none (spontaneous) | -
Nucleoside triphosphate pyrophosphorylase (ditp) | DITP + H2O -> DIMP + H+ + Diphosphate | cytosol | 3.6.1.66 | WP_013534221.1 | -
5'-nucleotidase (dIMP) | DIMP + H2O -> Deoxyinosine + Phosphate | cytosol | - | WP_013534475.1 | -
Nucleoside triphosphate pyrophosphorylase (datp) | DATP + H2O -> DAMP + H+ + Diphosphate | cytosol | 3.6.1.19 | WP_013534412.1 | -
5'-nucleotidase (dAMP) | DAMP + H2O -> Deoxyadenosine + Phosphate | cytosol | 3.1.3.89 | WP_013534475.1 | -
Ribonucleoside-diphosphate reductase (GDP) | GDP + Reduced thioredoxin -> DGDP + H2O + Oxidized thioredoxin | cytosol | 1.17.4.1 | WP_013536271.1 or WP_041764185.1 or (WP_013533746.1 and WP_013533747.1) | -
Deoxyguanylate kinase (dGMP:ATP) | ATP + DGMP <-> ADP + DGDP | cytosol | 2.7.4.8 | WP_013534224.1 | -
Nucleoside-diphosphate kinase (ATP:dGDP) | ATP + DGDP <-> ADP + DGTP | cytosol | 2.7.4.6 | WP_013535069.1 | -
Nucleoside triphosphate pyrophosphorylase (dgtp) | DGTP + H2O -> DGMP + H+ + Diphosphate | cytosol | 3.6.1.19 | WP_013534336.1 or WP_013534412.1 | -
5'-nucleotidase (dGMP) | DGMP + H2O -> Deoxyguanosine + Phosphate | cytosol | 3.1.3.89 | WP_013534475.1 | -
Ribonucleoside-diphosphate reductase (UDP) | Reduced thioredoxin + UDP -> DUDP + H2O + Oxidized thioredoxin | cytosol | 1.17.4.1 | WP_013536271.1 or WP_041764185.1 or (WP_013533746.1 and WP_013533747.1) | -
Ribonucleoside-triphosphate reductase (ATP) (flavodoxin) | ATP + Flavodoxin (reduced) - obsolete -> DATP + H2O + Flavodoxin (oxidized) - obsolete | cytosol | - | - | -
Ribonucleoside-triphosphate reductase (GTP) (flavodoxin) | GTP + Flavodoxin (reduced) - obsolete -> DGTP + H2O + Flavodoxin (oxidized) - obsolete | cytosol | - | - | -